A KEGG organism pathway
Organism: Paracoccus stylophorae (Prokaryotes > Bacteria > Alphaproteobacteria > Paracoccus)
Genes are placed on KEGG's reference pathway by orthology. The organism may not use every step.

Reactions
  L-Tyrosine => L-Tyrosyl-tRNA(Tyr). ATP + L-Tyrosine + tRNA(Tyr) <=> AMP + Diphosphate + L-Tyrosyl-tRNA(Tyr) (R02918, EC 6.1.1.1). Catalysed by tyrosyl-tRNA synthetase: JHW45_06105.
  L-Alanine => L-Alanyl-tRNA. ATP + L-Alanine + tRNA(Ala) <=> AMP + Diphosphate + L-Alanyl-tRNA (R03038, EC 6.1.1.7). Catalysed by alanyl-tRNA synthetase: alaS (JHW45_05490).
  L-Arginine => L-Arginyl-tRNA(Arg). ATP + L-Arginine + tRNA(Arg) <=> AMP + Diphosphate + L-Arginyl-tRNA(Arg) (R03646, EC 6.1.1.19). Catalysed by arginyl-tRNA synthetase: JHW45_13745.
  L-Asparaginyl-tRNA(Asn) => L-Aspartyl-tRNA(Asn). L-Asparaginyl-tRNA(Asn) + L-Glutamate + Orthophosphate + ADP <=> L-Aspartyl-tRNA(Asn) + L-Glutamine + ATP + H2O (R04212, EC 6.3.5.6). Catalysed by aspartyl-tRNA(Asn)/glutamyl-tRNA(Gln) amidotransferase subunit A: JHW45_02620, gatA (JHW45_04315); aspartyl-tRNA(Asn)/glutamyl-tRNA(Gln) amidotransferase subunit B: gatB (JHW45_09215); aspartyl-tRNA(Asn)/glutamyl-tRNA(Gln) amidotransferase subunit C: gatC (JHW45_04310).
  L-Cysteine => L-Cysteinyl-tRNA(Cys). ATP + L-Cysteine + tRNA(Cys) <=> AMP + Diphosphate + L-Cysteinyl-tRNA(Cys) (R03650, EC 6.1.1.16). Catalysed by cysteinyl-tRNA synthetase: JHW45_08590.
  Glutaminyl-tRNA => L-Glutamyl-tRNA(Gln). Glutaminyl-tRNA + L-Glutamate + Orthophosphate + ADP <=> L-Glutamyl-tRNA(Gln) + L-Glutamine + ATP + H2O (R03905, EC 6.3.5.7). Catalysed by aspartyl-tRNA(Asn)/glutamyl-tRNA(Gln) amidotransferase subunit A: JHW45_02620, gatA; aspartyl-tRNA(Asn)/glutamyl-tRNA(Gln) amidotransferase subunit B: gatB; aspartyl-tRNA(Asn)/glutamyl-tRNA(Gln) amidotransferase subunit C: gatC.
  Glycine => Glycyl-tRNA(Gly). ATP + Glycine + tRNA(Gly) <=> AMP + Diphosphate + Glycyl-tRNA(Gly) (R03654, EC 6.1.1.14). Catalysed by glycyl-tRNA synthetase alpha chain: JHW45_07410; glycyl-tRNA synthetase beta chain: JHW45_07400.
  L-Histidine => L-Histidyl-tRNA(His). ATP + L-Histidine + tRNA(His) <=> AMP + Diphosphate + L-Histidyl-tRNA(His) (R03655, EC 6.1.1.21). Catalysed by histidyl-tRNA synthetase: JHW45_10575.
  L-Isoleucine => L-Isoleucyl-tRNA(Ile). ATP + L-Isoleucine + tRNA(Ile) <=> AMP + Diphosphate + L-Isoleucyl-tRNA(Ile) (R03656, EC 6.1.1.5). Catalysed by isoleucyl-tRNA synthetase: JHW45_13520.
  L-Leucine => L-Leucyl-tRNA. ATP + L-Leucine + tRNA(Leu) <=> AMP + Diphosphate + L-Leucyl-tRNA (R03657, EC 6.1.1.4). Catalysed by leucyl-tRNA synthetase: JHW45_00610.
  L-Lysine => L-Lysyl-tRNA. ATP + L-Lysine + tRNA(Lys) <=> AMP + Diphosphate + L-Lysyl-tRNA (R03658, EC 6.1.1.6). Catalysed by lysyl-tRNA synthetase, class I: JHW45_08690.
  L-Methionine => L-Methionyl-tRNA. ATP + L-Methionine + tRNA(Met) <=> AMP + Diphosphate + L-Methionyl-tRNA (R03659, EC 6.1.1.10). Catalysed by methionyl-tRNA synthetase: JHW45_15425.
  L-Methionyl-tRNA + 10-Formyltetrahydrofolate <=> Tetrahydrofolate + N-Formylmethionyl-tRNA (R03940, EC 2.1.2.9). Catalysed by methionyl-tRNA formyltransferase: JHW45_03365.
  L-Phenylalanine => L-Phenylalanyl-tRNA(Phe). ATP + L-Phenylalanine + tRNA(Phe) <=> AMP + Diphosphate + L-Phenylalanyl-tRNA(Phe) (R03660, EC 6.1.1.20). Catalysed by phenylalanyl-tRNA synthetase alpha chain: pheS (JHW45_12755); phenylalanyl-tRNA synthetase beta chain: JHW45_14990.
  L-Proline => L-Prolyl-tRNA(Pro). ATP + L-Proline + tRNA(Pro) <=> AMP + Diphosphate + L-Prolyl-tRNA(Pro) (R03661, EC 6.1.1.15). Catalysed by prolyl-tRNA synthetase: JHW45_09015.
  L-Serine => L-Seryl-tRNA(Ser). ATP + L-Serine + tRNA(Ser) <=> AMP + Diphosphate + L-Seryl-tRNA(Ser) (R03662, EC 6.1.1.11). Catalysed by seryl-tRNA synthetase: serS (JHW45_03490).
  L-Threonine => L-Threonyl-tRNA(Thr). ATP + L-Threonine + tRNA(Thr) <=> AMP + Diphosphate + L-Threonyl-tRNA(Thr) (R03663, EC 6.1.1.3). Catalysed by threonyl-tRNA synthetase: thrS (JHW45_12560).
  L-Tryptophan => L-Tryptophanyl-tRNA(Trp). ATP + L-Tryptophan + tRNA(Trp) <=> AMP + Diphosphate + L-Tryptophanyl-tRNA(Trp) (R03664, EC 6.1.1.2). Catalysed by tryptophanyl-tRNA synthetase: trpS (JHW45_05355).
  L-Valine => L-Valyl-tRNA(Val). ATP + L-Valine + tRNA(Val) <=> AMP + Diphosphate + L-Valyl-tRNA(Val) (R03665, EC 6.1.1.9). Catalysed by valyl-tRNA synthetase: JHW45_16240.
  L-Aspartate => L-Aspartyl-tRNA(Asp). tRNA(Asp) + L-Aspartate + ATP <=> L-Aspartyl-tRNA(Asp) + Diphosphate + AMP (R05577, EC 6.1.1.12). Catalysed by aspartyl-tRNA synthetase: aspS (JHW45_04885).
  L-Glutamate => L-Glutamyl-tRNA(Glu). tRNA(Glu) + L-Glutamate + ATP <=> L-Glutamyl-tRNA(Glu) + Diphosphate + AMP (R05578, EC 6.1.1.17). Catalysed by glutamyl-tRNA synthetase: JHW45_13815, JHW45_14545.
  L-Serine => L-Seryl-tRNA(Sec). ATP + L-Serine + tRNA(Sec) <=> AMP + Diphosphate + L-Seryl-tRNA(Sec) (R08218, EC 6.1.1.11). Catalysed by seryl-tRNA synthetase: serS.
  L-Seryl-tRNA(Sec) => L-Selenocysteinyl-tRNA(Sec). L-Seryl-tRNA(Sec) + Selenophosphoric acid <=> L-Selenocysteinyl-tRNA(Sec) + Orthophosphate (R08219, EC 2.9.1.1). Catalysed by L-seryl-tRNA(Ser) seleniumtransferase: JHW45_10790.

Other genes on the map
  JHW45_10520: tRNA-Ala [K14218]
  JHW45_00750: tRNA-Ala [K14218]
  JHW45_09170: tRNA-Ala [K14218]
  JHW45_03555: tRNA-Ala [K14218]
  JHW45_10755: tRNA-Arg [K14219]
  JHW45_08030: tRNA-Arg [K14219]
  JHW45_09630: tRNA-Arg [K14219]
  JHW45_16020: tRNA-Arg [K14219]
  JHW45_07000: tRNA-Asn [K14220]
  JHW45_06120: tRNA-Asp [K14221]
  JHW45_06125: tRNA-Asp [K14221]
  JHW45_12855: tRNA-Cys [K14222]
  JHW45_08090: tRNA-Gln [K14223]
  JHW45_04300: tRNA-Glu [K14224]
  JHW45_14985: tRNA-Gly [K14225]
  JHW45_04080: tRNA-Gly [K14225]
  JHW45_07565: tRNA-Gly [K14225]
  JHW45_05955: tRNA-His [K14226]
  JHW45_00745: tRNA-Ile [K14227]
  JHW45_03550: tRNA-Ile [K14227]
  JHW45_15435: tRNA-Leu [K14228]
  JHW45_09270: tRNA-Leu [K14228]
  JHW45_05500: tRNA-Leu [K14228]
  JHW45_05000: tRNA-Leu [K14228]
  JHW45_16645: tRNA-Leu [K14228]
  JHW45_01970: tRNA-Lys [K14229]
  JHW45_08495: tRNA-Ile [K14230]
  JHW45_00765: tRNA-Met [K14230]
  JHW45_03570: tRNA-Met [K14230]
  JHW45_14540: tRNA-Met [K14230]
  JHW45_07190: tRNA-Phe [K14231]
  JHW45_02145: tRNA-Pro [K14232]
  JHW45_13100: tRNA-Pro [K14232]
  JHW45_13705: tRNA-Pro [K14232]
  JHW45_07700: tRNA-Ser [K14233]
  JHW45_12525: tRNA-Ser [K14233]
  JHW45_10850: tRNA-Ser [K14233]
  JHW45_06900: tRNA-Ser [K14233]
  JHW45_15440: tRNA-Thr [K14234]
  JHW45_05375: tRNA-Thr [K14234]
  JHW45_10735: tRNA-Thr [K14234]
  JHW45_15255: tRNA-Trp [K14235]
  JHW45_13500: tRNA-Tyr [K14236]
  JHW45_07025: tRNA-Val [K14237]
  JHW45_07035: tRNA-Val [K14237]
  JHW45_14470: tRNA-Val [K14237]
  JHW45_10800: tRNA-Sec [K14238]

This pathway is Aminoacyl-tRNA biosynthesis - Paracoccus stylophorae.
KEGG pathway pstl00970
Class: Genetic Information Processing > Translation
